# Sme2.5_03554.1_g00005.1 targets

Organism: Solanum melongena
Source: PlantRegMap
Method: promoter scan with the factor's binding motif, no further support

Genes with the motif in their promoter (719):
Sme2.5_00006.1_g00008.1, Sme2.5_00007.1_g00008.1, Sme2.5_00016.1_g00007.1, Sme2.5_00018.1_g00021.1, Sme2.5_00019.1_g00017.1, Sme2.5_00021.1_g00012.1, Sme2.5_00022.1_g00022.1, Sme2.5_00022.1_g00027.1, Sme2.5_00024.1_g00016.1, Sme2.5_00024.1_g00024.1, Sme2.5_00027.1_g00003.1, Sme2.5_00029.1_g00014.1, Sme2.5_00029.1_g00018.1, Sme2.5_00029.1_g00037.1, Sme2.5_00032.1_g00002.1, Sme2.5_00036.1_g00022.1, Sme2.5_00043.1_g00021.1, Sme2.5_00044.1_g00018.1, Sme2.5_00046.1_g00021.1, Sme2.5_00047.1_g00015.1, Sme2.5_00048.1_g00006.1, Sme2.5_00048.1_g00007.1, Sme2.5_00048.1_g00015.1, Sme2.5_00048.1_g00017.1, Sme2.5_00057.1_g00018.1,
Sme2.5_00063.1_g00018.1, Sme2.5_00065.1_g00020.1, Sme2.5_00071.1_g00011.1, Sme2.5_00075.1_g00012.1, Sme2.5_00076.1_g00011.1, Sme2.5_00077.1_g00003.1, Sme2.5_00077.1_g00014.1, Sme2.5_00082.1_g00003.1, Sme2.5_00089.1_g00024.1, Sme2.5_00090.1_g00015.1, Sme2.5_00097.1_g00006.1, Sme2.5_00099.1_g00003.1, Sme2.5_00101.1_g00010.1, Sme2.5_00104.1_g00010.1, Sme2.5_00104.1_g00011.1, Sme2.5_00105.1_g00010.1, Sme2.5_00110.1_g00008.1, Sme2.5_00116.1_g00014.1, Sme2.5_00119.1_g00012.1, Sme2.5_00125.1_g00012.1, Sme2.5_00131.1_g00003.1, Sme2.5_00136.1_g00012.1, Sme2.5_00136.1_g00015.1, Sme2.5_00141.1_g00003.1, Sme2.5_00144.1_g00003.1,
Sme2.5_00146.1_g00006.1, Sme2.5_00146.1_g00007.1, Sme2.5_00146.1_g00011.1, Sme2.5_00161.1_g00005.1, Sme2.5_00165.1_g00004.1, Sme2.5_00169.1_g00007.1, Sme2.5_00170.1_g00020.1, Sme2.5_00171.1_g00011.1, Sme2.5_00171.1_g00018.1, Sme2.5_00188.1_g00018.1, Sme2.5_00192.1_g00015.1, Sme2.5_00195.1_g00001.1, Sme2.5_00203.1_g00012.1, Sme2.5_00207.1_g00005.1, Sme2.5_00208.1_g00011.1, Sme2.5_00209.1_g00001.1, Sme2.5_00209.1_g00017.1, Sme2.5_00222.1_g00006.1, Sme2.5_00225.1_g00004.1, Sme2.5_00232.1_g00001.1, Sme2.5_00237.1_g00005.1, Sme2.5_00254.1_g00010.1, Sme2.5_00277.1_g00007.1, Sme2.5_00284.1_g00007.1, Sme2.5_00288.1_g00009.1,
Sme2.5_00289.1_g00001.1, Sme2.5_00292.1_g00005.1, Sme2.5_00295.1_g00002.1, Sme2.5_00298.1_g00003.1, Sme2.5_00307.1_g00016.1, Sme2.5_00316.1_g00010.1, Sme2.5_00319.1_g00015.1, Sme2.5_00329.1_g00015.1, Sme2.5_00346.1_g00022.1, Sme2.5_00351.1_g00023.1, Sme2.5_00352.1_g00012.1, Sme2.5_00352.1_g00013.1, Sme2.5_00355.1_g00003.1, Sme2.5_00375.1_g00001.1, Sme2.5_00377.1_g00015.1, Sme2.5_00381.1_g00017.1, Sme2.5_00386.1_g00006.1, Sme2.5_00398.1_g00014.1, Sme2.5_00401.1_g00003.1, Sme2.5_00401.1_g00012.1, Sme2.5_00401.1_g00013.1, Sme2.5_00406.1_g00005.1, Sme2.5_00407.1_g00020.1, Sme2.5_00411.1_g00005.1, Sme2.5_00421.1_g00009.1,
Sme2.5_00428.1_g00012.1, Sme2.5_00428.1_g00013.1, Sme2.5_00433.1_g00020.1, Sme2.5_00438.1_g00006.1, Sme2.5_00447.1_g00009.1, Sme2.5_00479.1_g00004.1, Sme2.5_00497.1_g00005.1, Sme2.5_00505.1_g00004.1, Sme2.5_00515.1_g00006.1, Sme2.5_00519.1_g00019.1, Sme2.5_00519.1_g00022.1, Sme2.5_00528.1_g00029.1, Sme2.5_00530.1_g00001.1, Sme2.5_00531.1_g00003.1, Sme2.5_00534.1_g00016.1, Sme2.5_00536.1_g00017.1, Sme2.5_00538.1_g00005.1, Sme2.5_00543.1_g00010.1, Sme2.5_00549.1_g00004.1, Sme2.5_00551.1_g00006.1, Sme2.5_00552.1_g00006.1, Sme2.5_00563.1_g00007.1, Sme2.5_00584.1_g00012.1, Sme2.5_00591.1_g00010.1, Sme2.5_00593.1_g00004.1,
Sme2.5_00607.1_g00001.1, Sme2.5_00622.1_g00020.1, Sme2.5_00625.1_g00013.1, Sme2.5_00632.1_g00004.1, Sme2.5_00634.1_g00015.1, Sme2.5_00653.1_g00019.1, Sme2.5_00659.1_g00003.1, Sme2.5_00669.1_g00003.1, Sme2.5_00677.1_g00017.1, Sme2.5_00678.1_g00006.1, Sme2.5_00678.1_g00016.1, Sme2.5_00681.1_g00005.1, Sme2.5_00687.1_g00021.1, Sme2.5_00688.1_g00001.1, Sme2.5_00705.1_g00002.1, Sme2.5_00721.1_g00005.1, Sme2.5_00735.1_g00003.1, Sme2.5_00746.1_g00009.1, Sme2.5_00747.1_g00003.1, Sme2.5_00751.1_g00012.1, Sme2.5_00756.1_g00010.1, Sme2.5_00758.1_g00014.1, Sme2.5_00788.1_g00011.1, Sme2.5_00789.1_g00001.1, Sme2.5_00797.1_g00012.1,
Sme2.5_00798.1_g00004.1, Sme2.5_00803.1_g00013.1, Sme2.5_00805.1_g00010.1, Sme2.5_00810.1_g00027.1, Sme2.5_00817.1_g00003.1, Sme2.5_00821.1_g00003.1, Sme2.5_00830.1_g00013.1, Sme2.5_00833.1_g00002.1, Sme2.5_00834.1_g00009.1, Sme2.5_00835.1_g00010.1, Sme2.5_00860.1_g00005.1, Sme2.5_00860.1_g00006.1, Sme2.5_00867.1_g00010.1, Sme2.5_00882.1_g00002.1, Sme2.5_00885.1_g00004.1, Sme2.5_00890.1_g00009.1, Sme2.5_00917.1_g00007.1, Sme2.5_00923.1_g00005.1, Sme2.5_00923.1_g00009.1, Sme2.5_00925.1_g00007.1, Sme2.5_00930.1_g00007.1, Sme2.5_00933.1_g00002.1, Sme2.5_00936.1_g00006.1, Sme2.5_00950.1_g00008.1, Sme2.5_00959.1_g00012.1,
Sme2.5_00995.1_g00011.1, Sme2.5_00996.1_g00005.1, Sme2.5_01011.1_g00004.1, Sme2.5_01014.1_g00003.1, Sme2.5_01014.1_g00004.1, Sme2.5_01016.1_g00003.1, Sme2.5_01031.1_g00001.1, Sme2.5_01031.1_g00003.1, Sme2.5_01043.1_g00005.1, Sme2.5_01048.1_g00006.1, Sme2.5_01056.1_g00004.1, Sme2.5_01063.1_g00003.1, Sme2.5_01069.1_g00015.1, Sme2.5_01079.1_g00007.1, Sme2.5_01089.1_g00018.1, Sme2.5_01105.1_g00006.1, Sme2.5_01115.1_g00016.1, Sme2.5_01117.1_g00003.1, Sme2.5_01141.1_g00011.1, Sme2.5_01150.1_g00004.1, Sme2.5_01169.1_g00006.1, Sme2.5_01185.1_g00005.1, Sme2.5_01189.1_g00007.1, Sme2.5_01229.1_g00004.1, Sme2.5_01230.1_g00004.1,
Sme2.5_01233.1_g00012.1, Sme2.5_01235.1_g00007.1, Sme2.5_01246.1_g00017.1, Sme2.5_01265.1_g00011.1, Sme2.5_01276.1_g00007.1, Sme2.5_01287.1_g00009.1, Sme2.5_01288.1_g00007.1, Sme2.5_01294.1_g00008.1, Sme2.5_01302.1_g00001.1, Sme2.5_01303.1_g00001.1, Sme2.5_01308.1_g00006.1, Sme2.5_01322.1_g00003.1, Sme2.5_01337.1_g00011.1, Sme2.5_01362.1_g00001.1, Sme2.5_01369.1_g00005.1, Sme2.5_01369.1_g00010.1, Sme2.5_01376.1_g00011.1, Sme2.5_01382.1_g00008.1, Sme2.5_01383.1_g00003.1, Sme2.5_01394.1_g00004.1, Sme2.5_01396.1_g00004.1, Sme2.5_01404.1_g00007.1, Sme2.5_01415.1_g00006.1, Sme2.5_01420.1_g00011.1, Sme2.5_01444.1_g00007.1,
Sme2.5_01454.1_g00001.1, Sme2.5_01460.1_g00008.1, Sme2.5_01472.1_g00008.1, Sme2.5_01475.1_g00003.1, Sme2.5_01480.1_g00009.1, Sme2.5_01490.1_g00007.1, Sme2.5_01490.1_g00008.1, Sme2.5_01491.1_g00001.1, Sme2.5_01506.1_g00005.1, Sme2.5_01512.1_g00001.1, Sme2.5_01520.1_g00006.1, Sme2.5_01521.1_g00008.1, Sme2.5_01552.1_g00006.1, Sme2.5_01555.1_g00007.1, Sme2.5_01556.1_g00005.1, Sme2.5_01572.1_g00004.1, Sme2.5_01573.1_g00012.1, Sme2.5_01573.1_g00013.1, Sme2.5_01578.1_g00006.1, Sme2.5_01588.1_g00002.1, Sme2.5_01597.1_g00005.1, Sme2.5_01597.1_g00011.1, Sme2.5_01625.1_g00001.1, Sme2.5_01625.1_g00002.1, Sme2.5_01628.1_g00008.1,
Sme2.5_01632.1_g00008.1, Sme2.5_01634.1_g00006.1, Sme2.5_01645.1_g00001.1, Sme2.5_01645.1_g00013.1, Sme2.5_01694.1_g00011.1, Sme2.5_01707.1_g00003.1, Sme2.5_01715.1_g00007.1, Sme2.5_01731.1_g00007.1, Sme2.5_01733.1_g00004.1, Sme2.5_01739.1_g00001.1, Sme2.5_01779.1_g00005.1, Sme2.5_01788.1_g00006.1, Sme2.5_01804.1_g00002.1, Sme2.5_01813.1_g00004.1, Sme2.5_01872.1_g00003.1, Sme2.5_01892.1_g00006.1, Sme2.5_01898.1_g00007.1, Sme2.5_01900.1_g00011.1, Sme2.5_01901.1_g00007.1, Sme2.5_01903.1_g00005.1, Sme2.5_01908.1_g00016.1, Sme2.5_01914.1_g00007.1, Sme2.5_01915.1_g00010.1, Sme2.5_01917.1_g00011.1, Sme2.5_01934.1_g00002.1,
Sme2.5_01937.1_g00011.1, Sme2.5_01937.1_g00012.1, Sme2.5_01953.1_g00001.1, Sme2.5_01961.1_g00007.1, Sme2.5_01964.1_g00002.1, Sme2.5_01982.1_g00002.1, Sme2.5_01984.1_g00004.1, Sme2.5_02019.1_g00001.1, Sme2.5_02028.1_g00007.1, Sme2.5_02030.1_g00004.1, Sme2.5_02047.1_g00008.1, Sme2.5_02049.1_g00007.1, Sme2.5_02050.1_g00009.1, Sme2.5_02058.1_g00006.1, Sme2.5_02064.1_g00005.1, Sme2.5_02081.1_g00003.1, Sme2.5_02085.1_g00005.1, Sme2.5_02116.1_g00004.1, Sme2.5_02123.1_g00006.1, Sme2.5_02131.1_g00007.1, Sme2.5_02157.1_g00006.1, Sme2.5_02157.1_g00007.1, Sme2.5_02160.1_g00003.1, Sme2.5_02192.1_g00010.1, Sme2.5_02195.1_g00002.1,
Sme2.5_02195.1_g00003.1, Sme2.5_02195.1_g00012.1, Sme2.5_02279.1_g00004.1, Sme2.5_02301.1_g00003.1, Sme2.5_02312.1_g00009.1, Sme2.5_02331.1_g00001.1, Sme2.5_02353.1_g00008.1, Sme2.5_02358.1_g00008.1, Sme2.5_02389.1_g00002.1, Sme2.5_02413.1_g00002.1, Sme2.5_02431.1_g00003.1, Sme2.5_02440.1_g00007.1, Sme2.5_02455.1_g00005.1, Sme2.5_02463.1_g00004.1, Sme2.5_02463.1_g00005.1, Sme2.5_02496.1_g00009.1, Sme2.5_02537.1_g00004.1, Sme2.5_02550.1_g00002.1, Sme2.5_02556.1_g00008.1, Sme2.5_02557.1_g00001.1, Sme2.5_02560.1_g00003.1, Sme2.5_02631.1_g00005.1, Sme2.5_02635.1_g00002.1, Sme2.5_02640.1_g00007.1, Sme2.5_02643.1_g00007.1,
Sme2.5_02676.1_g00005.1, Sme2.5_02689.1_g00005.1, Sme2.5_02701.1_g00003.1, Sme2.5_02701.1_g00008.1, Sme2.5_02731.1_g00003.1, Sme2.5_02745.1_g00005.1, Sme2.5_02745.1_g00006.1, Sme2.5_02746.1_g00002.1, Sme2.5_02746.1_g00003.1, Sme2.5_02762.1_g00008.1, Sme2.5_02766.1_g00005.1, Sme2.5_02771.1_g00003.1, Sme2.5_02775.1_g00003.1, Sme2.5_02775.1_g00004.1, Sme2.5_02786.1_g00003.1, Sme2.5_02796.1_g00007.1, Sme2.5_02800.1_g00005.1, Sme2.5_02807.1_g00009.1, Sme2.5_02815.1_g00007.1, Sme2.5_02850.1_g00003.1, Sme2.5_02868.1_g00001.1, Sme2.5_02939.1_g00004.1, Sme2.5_02965.1_g00005.1, Sme2.5_02968.1_g00002.1, Sme2.5_02984.1_g00002.1,
Sme2.5_02984.1_g00005.1, Sme2.5_03008.1_g00003.1, Sme2.5_03032.1_g00005.1, Sme2.5_03054.1_g00006.1, Sme2.5_03092.1_g00007.1, Sme2.5_03100.1_g00007.1, Sme2.5_03116.1_g00003.1, Sme2.5_03130.1_g00002.1, Sme2.5_03153.1_g00005.1, Sme2.5_03179.1_g00002.1, Sme2.5_03192.1_g00003.1, Sme2.5_03195.1_g00005.1, Sme2.5_03244.1_g00008.1, Sme2.5_03244.1_g00009.1, Sme2.5_03329.1_g00006.1, Sme2.5_03340.1_g00006.1, Sme2.5_03361.1_g00004.1, Sme2.5_03378.1_g00005.1, Sme2.5_03383.1_g00009.1, Sme2.5_03393.1_g00006.1, Sme2.5_03425.1_g00002.1, Sme2.5_03432.1_g00008.1, Sme2.5_03441.1_g00003.1, Sme2.5_03475.1_g00010.1, Sme2.5_03475.1_g00011.1,
Sme2.5_03478.1_g00002.1, Sme2.5_03480.1_g00002.1, Sme2.5_03505.1_g00001.1, Sme2.5_03507.1_g00014.1, Sme2.5_03529.1_g00011.1, Sme2.5_03552.1_g00005.1, Sme2.5_03599.1_g00006.1, Sme2.5_03614.1_g00008.1, Sme2.5_03678.1_g00017.1, Sme2.5_03687.1_g00012.1, Sme2.5_03689.1_g00004.1, Sme2.5_03700.1_g00011.1, Sme2.5_03714.1_g00003.1, Sme2.5_03714.1_g00005.1, Sme2.5_03733.1_g00004.1, Sme2.5_03733.1_g00005.1, Sme2.5_03740.1_g00006.1, Sme2.5_03749.1_g00003.1, Sme2.5_03773.1_g00005.1, Sme2.5_03810.1_g00003.1, Sme2.5_03815.1_g00002.1, Sme2.5_03881.1_g00006.1, Sme2.5_03945.1_g00006.1, Sme2.5_03963.1_g00001.1, Sme2.5_03996.1_g00003.1,
Sme2.5_03997.1_g00006.1, Sme2.5_03997.1_g00007.1, Sme2.5_04012.1_g00002.1, Sme2.5_04012.1_g00003.1, Sme2.5_04019.1_g00001.1, Sme2.5_04024.1_g00004.1, Sme2.5_04050.1_g00007.1, Sme2.5_04053.1_g00003.1, Sme2.5_04061.1_g00001.1, Sme2.5_04102.1_g00004.1, Sme2.5_04102.1_g00023.1, Sme2.5_04124.1_g00008.1, Sme2.5_04197.1_g00004.1, Sme2.5_04204.1_g00007.1, Sme2.5_04205.1_g00006.1, Sme2.5_04211.1_g00005.1, Sme2.5_04215.1_g00001.1, Sme2.5_04233.1_g00001.1, Sme2.5_04235.1_g00003.1, Sme2.5_04280.1_g00002.1, Sme2.5_04309.1_g00002.1, Sme2.5_04312.1_g00002.1, Sme2.5_04323.1_g00002.1, Sme2.5_04324.1_g00003.1, Sme2.5_04329.1_g00001.1,
Sme2.5_04364.1_g00001.1, Sme2.5_04368.1_g00003.1, Sme2.5_04375.1_g00002.1, Sme2.5_04384.1_g00003.1, Sme2.5_04392.1_g00001.1, Sme2.5_04435.1_g00004.1, Sme2.5_04452.1_g00003.1, Sme2.5_04490.1_g00004.1, Sme2.5_04519.1_g00005.1, Sme2.5_04543.1_g00001.1, Sme2.5_04555.1_g00007.1, Sme2.5_04588.1_g00002.1, Sme2.5_04615.1_g00005.1, Sme2.5_04629.1_g00001.1, Sme2.5_04648.1_g00003.1, Sme2.5_04678.1_g00003.1, Sme2.5_04716.1_g00002.1, Sme2.5_04716.1_g00003.1, Sme2.5_04730.1_g00006.1, Sme2.5_04750.1_g00002.1, Sme2.5_04750.1_g00004.1, Sme2.5_04815.1_g00006.1, Sme2.5_04845.1_g00001.1, Sme2.5_04865.1_g00002.1, Sme2.5_04876.1_g00001.1,
Sme2.5_04914.1_g00003.1, Sme2.5_04937.1_g00003.1, Sme2.5_04959.1_g00004.1, Sme2.5_04999.1_g00004.1, Sme2.5_05012.1_g00006.1, Sme2.5_05012.1_g00007.1, Sme2.5_05015.1_g00006.1, Sme2.5_05027.1_g00002.1, Sme2.5_05072.1_g00007.1, Sme2.5_05109.1_g00001.1, Sme2.5_05114.1_g00006.1, Sme2.5_05116.1_g00001.1, Sme2.5_05121.1_g00001.1, Sme2.5_05184.1_g00003.1, Sme2.5_05202.1_g00001.1, Sme2.5_05206.1_g00004.1, Sme2.5_05228.1_g00001.1, Sme2.5_05228.1_g00005.1, Sme2.5_05247.1_g00011.1, Sme2.5_05249.1_g00001.1, Sme2.5_05255.1_g00002.1, Sme2.5_05265.1_g00005.1, Sme2.5_05319.1_g00003.1, Sme2.5_05353.1_g00001.1, Sme2.5_05379.1_g00007.1,
Sme2.5_05437.1_g00003.1, Sme2.5_05492.1_g00004.1, Sme2.5_05546.1_g00003.1, Sme2.5_05586.1_g00002.1, Sme2.5_05590.1_g00003.1, Sme2.5_05609.1_g00005.1, Sme2.5_05626.1_g00004.1, Sme2.5_05637.1_g00004.1, Sme2.5_05732.1_g00002.1, Sme2.5_05774.1_g00003.1, Sme2.5_05794.1_g00002.1, Sme2.5_05815.1_g00001.1, Sme2.5_05841.1_g00001.1, Sme2.5_05852.1_g00002.1, Sme2.5_05864.1_g00008.1, Sme2.5_05878.1_g00002.1, Sme2.5_05952.1_g00003.1, Sme2.5_05962.1_g00001.1, Sme2.5_05962.1_g00002.1, Sme2.5_05991.1_g00006.1, Sme2.5_06008.1_g00003.1, Sme2.5_06030.1_g00002.1, Sme2.5_06033.1_g00002.1, Sme2.5_06085.1_g00001.1, Sme2.5_06108.1_g00002.1,
Sme2.5_06113.1_g00006.1, Sme2.5_06114.1_g00002.1, Sme2.5_06131.1_g00003.1, Sme2.5_06185.1_g00001.1, Sme2.5_06189.1_g00003.1, Sme2.5_06215.1_g00001.1, Sme2.5_06295.1_g00003.1, Sme2.5_06325.1_g00005.1, Sme2.5_06335.1_g00006.1, Sme2.5_06404.1_g00005.1, Sme2.5_06421.1_g00004.1, Sme2.5_06464.1_g00002.1, Sme2.5_06466.1_g00001.1, Sme2.5_06467.1_g00002.1, Sme2.5_06495.1_g00005.1, Sme2.5_06513.1_g00002.1, Sme2.5_06573.1_g00003.1, Sme2.5_06580.1_g00003.1, Sme2.5_06632.1_g00006.1, Sme2.5_06675.1_g00002.1, Sme2.5_06691.1_g00003.1, Sme2.5_06703.1_g00008.1, Sme2.5_06732.1_g00002.1, Sme2.5_06758.1_g00002.1, Sme2.5_06766.1_g00003.1,
Sme2.5_06854.1_g00001.1, Sme2.5_06860.1_g00001.1, Sme2.5_06860.1_g00002.1, Sme2.5_06909.1_g00003.1, Sme2.5_06953.1_g00009.1, Sme2.5_06988.1_g00001.1, Sme2.5_07009.1_g00005.1, Sme2.5_07025.1_g00002.1, Sme2.5_07035.1_g00006.1, Sme2.5_07051.1_g00003.1, Sme2.5_07055.1_g00011.1, Sme2.5_07111.1_g00002.1, Sme2.5_07255.1_g00004.1, Sme2.5_07291.1_g00001.1, Sme2.5_07400.1_g00001.1, Sme2.5_07428.1_g00003.1, Sme2.5_07435.1_g00003.1, Sme2.5_07461.1_g00003.1, Sme2.5_07496.1_g00004.1, Sme2.5_07511.1_g00003.1, Sme2.5_07531.1_g00001.1, Sme2.5_07552.1_g00005.1, Sme2.5_07559.1_g00004.1, Sme2.5_07578.1_g00002.1, Sme2.5_07672.1_g00001.1,
Sme2.5_07675.1_g00002.1, Sme2.5_07712.1_g00001.1, Sme2.5_07712.1_g00002.1, Sme2.5_07730.1_g00002.1, Sme2.5_07764.1_g00001.1, Sme2.5_07908.1_g00002.1, Sme2.5_07964.1_g00003.1, Sme2.5_08028.1_g00002.1, Sme2.5_08038.1_g00001.1, Sme2.5_08193.1_g00005.1, Sme2.5_08261.1_g00005.1, Sme2.5_08344.1_g00002.1, Sme2.5_08445.1_g00003.1, Sme2.5_08479.1_g00003.1, Sme2.5_08561.1_g00005.1, Sme2.5_08569.1_g00004.1, Sme2.5_08576.1_g00003.1, Sme2.5_08610.1_g00002.1, Sme2.5_08623.1_g00003.1, Sme2.5_08688.1_g00002.1, Sme2.5_08806.1_g00002.1, Sme2.5_08807.1_g00002.1, Sme2.5_08847.1_g00001.1, Sme2.5_08857.1_g00002.1, Sme2.5_08923.1_g00003.1,
Sme2.5_08927.1_g00004.1, Sme2.5_08936.1_g00001.1, Sme2.5_08948.1_g00001.1, Sme2.5_08957.1_g00002.1, Sme2.5_08959.1_g00001.1, Sme2.5_08981.1_g00003.1, Sme2.5_08991.1_g00003.1, Sme2.5_08998.1_g00001.1, Sme2.5_09019.1_g00002.1, Sme2.5_09033.1_g00002.1, Sme2.5_09044.1_g00003.1, Sme2.5_09063.1_g00001.1, Sme2.5_09073.1_g00002.1, Sme2.5_09084.1_g00004.1, Sme2.5_09102.1_g00006.1, Sme2.5_09146.1_g00002.1, Sme2.5_09276.1_g00003.1, Sme2.5_09437.1_g00003.1, Sme2.5_09445.1_g00002.1, Sme2.5_09446.1_g00002.1, Sme2.5_09497.1_g00003.1, Sme2.5_09524.1_g00001.1, Sme2.5_09567.1_g00004.1, Sme2.5_09577.1_g00003.1, Sme2.5_09596.1_g00003.1,
Sme2.5_09708.1_g00001.1, Sme2.5_09756.1_g00001.1, Sme2.5_09792.1_g00005.1, Sme2.5_09848.1_g00002.1, Sme2.5_09869.1_g00001.1, Sme2.5_09901.1_g00003.1, Sme2.5_09913.1_g00002.1, Sme2.5_10015.1_g00002.1, Sme2.5_10029.1_g00002.1, Sme2.5_10092.1_g00003.1, Sme2.5_10126.1_g00003.1, Sme2.5_10158.1_g00001.1, Sme2.5_10214.1_g00002.1, Sme2.5_10300.1_g00003.1, Sme2.5_10326.1_g00001.1, Sme2.5_10335.1_g00001.1, Sme2.5_10337.1_g00001.1, Sme2.5_10363.1_g00001.1, Sme2.5_10483.1_g00003.1, Sme2.5_10510.1_g00002.1, Sme2.5_10535.1_g00002.1, Sme2.5_10558.1_g00002.1, Sme2.5_10884.1_g00004.1, Sme2.5_10900.1_g00001.1, Sme2.5_11085.1_g00002.1,
Sme2.5_11154.1_g00002.1, Sme2.5_11220.1_g00001.1, Sme2.5_11232.1_g00002.1, Sme2.5_11245.1_g00002.1, Sme2.5_11263.1_g00003.1, Sme2.5_11295.1_g00002.1, Sme2.5_11326.1_g00004.1, Sme2.5_11488.1_g00002.1, Sme2.5_11615.1_g00002.1, Sme2.5_11671.1_g00002.1, Sme2.5_11729.1_g00001.1, Sme2.5_11839.1_g00002.1, Sme2.5_11932.1_g00003.1, Sme2.5_11932.1_g00004.1, Sme2.5_11951.1_g00001.1, Sme2.5_12011.1_g00001.1, Sme2.5_12034.1_g00001.1, Sme2.5_12071.1_g00002.1, Sme2.5_12355.1_g00001.1, Sme2.5_12478.1_g00002.1, Sme2.5_12617.1_g00002.1, Sme2.5_12622.1_g00001.1, Sme2.5_12669.1_g00002.1, Sme2.5_12723.1_g00001.1, Sme2.5_12771.1_g00002.1,
Sme2.5_12776.1_g00002.1, Sme2.5_12952.1_g00001.1, Sme2.5_13103.1_g00002.1, Sme2.5_13530.1_g00001.1, Sme2.5_13547.1_g00002.1, Sme2.5_13573.1_g00001.1, Sme2.5_13797.1_g00001.1, Sme2.5_14063.1_g00001.1, Sme2.5_14130.1_g00001.1, Sme2.5_14235.1_g00002.1, Sme2.5_14384.1_g00002.1, Sme2.5_14512.1_g00002.1, Sme2.5_14598.1_g00001.1, Sme2.5_14612.1_g00003.1, Sme2.5_14806.1_g00001.1, Sme2.5_15188.1_g00001.1, Sme2.5_15347.1_g00002.1, Sme2.5_15713.1_g00002.1, Sme2.5_15876.1_g00001.1, Sme2.5_15967.1_g00002.1, Sme2.5_16128.1_g00002.1, Sme2.5_16153.1_g00002.1, Sme2.5_16290.1_g00002.1, Sme2.5_16319.1_g00001.1, Sme2.5_16330.1_g00002.1,
Sme2.5_16555.1_g00001.1, Sme2.5_16680.1_g00001.1, Sme2.5_16832.1_g00002.1, Sme2.5_16855.1_g00003.1, Sme2.5_17282.1_g00002.1, Sme2.5_17399.1_g00001.1, Sme2.5_17665.1_g00001.1, Sme2.5_17978.1_g00001.1, Sme2.5_18153.1_g00001.1, Sme2.5_18204.1_g00001.1, Sme2.5_18258.1_g00001.1, Sme2.5_18488.1_g00001.1, Sme2.5_18969.1_g00001.1, Sme2.5_19342.1_g00001.1, Sme2.5_20091.1_g00001.1, Sme2.5_20114.1_g00001.1, Sme2.5_20255.1_g00002.1, Sme2.5_20874.1_g00002.1, Sme2.5_21406.1_g00001.1, Sme2.5_21627.1_g00001.1, Sme2.5_21726.1_g00001.1, Sme2.5_22532.1_g00001.1, Sme2.5_22705.1_g00001.1, Sme2.5_22727.1_g00002.1, Sme2.5_23041.1_g00001.1,
Sme2.5_23859.1_g00001.1, Sme2.5_23859.1_g00002.1, Sme2.5_23921.1_g00001.1, Sme2.5_24120.1_g00001.1, Sme2.5_24124.1_g00001.1, Sme2.5_24264.1_g00001.1, Sme2.5_24391.1_g00001.1, Sme2.5_24538.1_g00001.1, Sme2.5_24913.1_g00001.1, Sme2.5_25586.1_g00001.1, Sme2.5_25717.1_g00001.1, Sme2.5_25982.1_g00001.1, Sme2.5_26079.1_g00001.1, Sme2.5_26470.1_g00001.1, Sme2.5_26763.1_g00001.1, Sme2.5_28079.1_g00001.1, Sme2.5_29274.1_g00001.1, Sme2.5_31696.1_g00001.1, Sme2.5_33363.1_g00001.1
